A KEGG organism pathway
Organism: Lacimicrobium alkaliphilum (Prokaryotes > Bacteria > other Gammaproteobacteria > Lacimicrobium)
Genes are placed on KEGG's reference pathway by orthology. The organism may not use every step.

Reaction sequence 1 (genes listed for only part of it)
(1) D-Glyceraldehyde 3-phosphate + Pyruvate <=> 1-Deoxy-D-xylulose 5-phosphate. Pyruvate + D-Glyceraldehyde 3-phosphate <=> 1-Deoxy-D-xylulose 5-phosphate + CO2 (R05636, EC 2.2.1.7). Catalysed by 1-deoxy-D-xylulose-5-phosphate synthase: AT746_16150.
(2) 1-Deoxy-D-xylulose 5-phosphate => 2-C-Methyl-D-erythritol 4-phosphate. 2-C-Methyl-D-erythritol 4-phosphate + NADP+ <=> 1-Deoxy-D-xylulose 5-phosphate + NADPH + H+ (R05688, EC 1.1.1.267). Catalysed by 1-deoxy-D-xylulose-5-phosphate reductoisomerase: AT746_05400.
(3) 2-C-Methyl-D-erythritol 4-phosphate => 4-(Cytidine 5'-diphospho)-2-C-methyl-D-erythritol. 2-C-Methyl-D-erythritol 4-phosphate + CTP <=> 4-(Cytidine 5'-diphospho)-2-C-methyl-D-erythritol + Diphosphate (R05633, EC 2.7.7.60). Catalysed by 2-C-methyl-D-erythritol 4-phosphate cytidylyltransferase: AT746_15475.
(4) 4-(Cytidine 5'-diphospho)-2-C-methyl-D-erythritol => 2-Phospho-4-(cytidine 5'-diphospho)-2-C-methyl-D-erythritol. 4-(Cytidine 5'-diphospho)-2-C-methyl-D-erythritol + ATP <=> 2-Phospho-4-(cytidine 5'-diphospho)-2-C-methyl-D-erythritol + ADP (R05634, EC 2.7.1.148). Catalysed by 4-diphosphocytidyl-2-C-methyl-D-erythritol kinase: AT746_07520.
(5) 2-Phospho-4-(cytidine 5'-diphospho)-2-C-methyl-D-erythritol => 2-C-Methyl-D-erythritol 2,4-cyclodiphosphate. 2-Phospho-4-(cytidine 5'-diphospho)-2-C-methyl-D-erythritol <=> 2-C-Methyl-D-erythritol 2,4-cyclodiphosphate + CMP (R05637, EC 4.6.1.12). Catalysed by 2-C-methyl-D-erythritol 2,4-cyclodiphosphate synthase: ispF (AT746_15480).
(6) 2-C-Methyl-D-erythritol 2,4-cyclodiphosphate => 1-Hydroxy-2-methyl-2-butenyl 4-diphosphate. 2-C-Methyl-D-erythritol 2,4-cyclodiphosphate + 2 Reduced ferredoxin <=> 1-Hydroxy-2-methyl-2-butenyl 4-diphosphate + H2O + 2 Oxidized ferredoxin (R08689, EC 1.17.7.1). Catalysed by (E)-4-hydroxy-3-methylbut-2-enyl-diphosphate synthase: AT746_14450. Alternatively: 1-Hydroxy-2-methyl-2-butenyl 4-diphosphate + H2O + Oxidized flavodoxin <=> 2-C-Methyl-D-erythritol 2,4-cyclodiphosphate + Reduced flavodoxin (R10859, EC 1.17.7.3). Catalysed by (E)-4-hydroxy-3-methylbut-2-enyl-diphosphate synthase: AT746_14450.
(7) 1-Hydroxy-2-methyl-2-butenyl 4-diphosphate => Isopentenyl diphosphate. 1-Hydroxy-2-methyl-2-butenyl 4-diphosphate + 2 Reduced ferredoxin + 2 H+ <=> Isopentenyl diphosphate + 2 Oxidized ferredoxin + H2O (R05884, EC 1.17.7.4). Catalysed by 4-hydroxy-3-methylbut-2-en-1-yl diphosphate reductase: ispH (AT746_13520).
(8) Isopentenyl diphosphate <=> Dimethylallyl diphosphate. Reaction R01123. No gene is listed for this step.

Reaction sequence 2 (genes listed for only part of it)
(1) Dimethylallyl diphosphate + Isopentenyl diphosphate => Geranyl diphosphate. Dimethylallyl diphosphate + Isopentenyl diphosphate <=> Diphosphate + Geranyl diphosphate (R01658, EC 2.5.1.1). Catalysed by farnesyl diphosphate synthase: AT746_16155.
(2) Geranyl diphosphate + Isopentenyl diphosphate => trans,trans-Farnesyl diphosphate. Geranyl diphosphate + Isopentenyl diphosphate <=> Diphosphate + trans,trans-Farnesyl diphosphate (R02003, EC 2.5.1.10). Catalysed by farnesyl diphosphate synthase: AT746_16155.
(3) trans,trans-Farnesyl diphosphate + Isopentenyl diphosphate => Geranylgeranyl diphosphate. Reaction R02061. No gene is listed for this step.

Further reactions
  Acetyl-CoA <=> Acetoacetyl-CoA. 2 Acetyl-CoA <=> CoA + Acetoacetyl-CoA (R00238, EC 2.3.1.9). Catalysed by acetyl-CoA C-acetyltransferase: AT746_17445, AT746_17450, AT746_08770.
  (S)-3-Hydroxy-3-methylglutaryl-CoA => (R)-Mevalonate. (R)-Mevalonate + CoA + 2 NADP+ <=> (S)-3-Hydroxy-3-methylglutaryl-CoA + 2 NADPH + 2 H+ (R02082, EC 1.1.1.34). Catalysed by hydroxymethylglutaryl-CoA reductase (NADPH): AT746_06285, AT746_15995.
  trans-Anhydromevalonate 5-phosphate => Isopentenyl phosphate. trans-Anhydromevalonate 5-phosphate <=> Isopentenyl phosphate + CO2 (R12895, EC 4.1.1.126). Catalysed by flavin prenyltransferase: AT746_00705.
  1-Hydroxy-2-methyl-2-butenyl 4-diphosphate => Dimethylallyl diphosphate. Dimethylallyl diphosphate + 2 Oxidized ferredoxin + H2O <=> 1-Hydroxy-2-methyl-2-butenyl 4-diphosphate + 2 Reduced ferredoxin + 2 H+ (R08210, EC 1.17.7.4). Catalysed by 4-hydroxy-3-methylbut-2-en-1-yl diphosphate reductase: ispH.
  trans,trans-Farnesyl diphosphate => di-trans,poly-cis-Undecaprenyl diphosphate. trans,trans-Farnesyl diphosphate + 8 Isopentenyl diphosphate <=> di-trans,poly-cis-Undecaprenyl diphosphate + 8 Diphosphate (R06447, EC 2.5.1.31). Catalysed by undecaprenyl diphosphate synthase: AT746_05390.
  trans,trans-Farnesyl diphosphate => all-trans-Octaprenyl diphosphate. trans,trans-Farnesyl diphosphate + 5 Isopentenyl diphosphate <=> all-trans-Octaprenyl diphosphate + 5 Diphosphate (R09248, EC 2.5.1.90). Catalysed by octaprenyl-diphosphate synthase: AT746_03730.

This pathway is Terpenoid backbone biosynthesis - Lacimicrobium alkaliphilum.
KEGG pathway lal00900
Class: Metabolism > Metabolism of terpenoids and polyketides
